A KEGG organism pathway
Organism: Enterobacter dykesii (Prokaryotes > Bacteria > Enterobacteria > Enterobacter)
Projected from a reference pathway through KEGG orthologs, so not all of it need apply to this organism.

Reactions
* 3-Oxo-OPC8-CoA => OPC6-CoA. OPC6-CoA + Acetyl-CoA <=> CoA + 3-Oxo-OPC8-CoA (R07891, EC 2.3.1.16). Catalysed by acetyl-CoA acyltransferase: fadI (F0320_15300), fadA (F0320_20620).
* 3-Oxo-OPC6-CoA => OPC4-CoA. OPC4-CoA + Acetyl-CoA <=> CoA + 3-Oxo-OPC6-CoA (R07895, EC 2.3.1.16). Catalysed by acetyl-CoA acyltransferase: fadI, fadA.
* 3-Oxo-OPC4-CoA => (+)-7-Isojasmonic acid CoA. (+)-7-Isojasmonic acid CoA + Acetyl-CoA <=> CoA + 3-Oxo-OPC4-CoA (R07899, EC 2.3.1.16). Catalysed by acetyl-CoA acyltransferase: fadI, fadA.
* Phosphatidylcholine => (9Z,12Z,15Z)-Octadecatrienoic acid. Phosphatidylcholine + H2O <=> 1-Acyl-sn-glycero-3-phosphocholine + (9Z,12Z,15Z)-Octadecatrienoic acid (R07859, EC 3.1.1.4). Catalysed by phospholipase A1/A2: pldA (F0320_20730).
* Phosphatidylcholine => (9Z,12Z,15Z)-Octadecatrienoic acid. Phosphatidylcholine + H2O <=> 2-Acyl-sn-glycero-3-phosphocholine + (9Z,12Z,15Z)-Octadecatrienoic acid (R07860, EC 3.1.1.32). Catalysed by phospholipase A1/A2: pldA.

The pathway described above: alpha-Linolenic acid metabolism - Enterobacter dykesii
KEGG pathway edy00592
Class: Metabolism > Lipid metabolism
